# Glycine, serine and threonine metabolism - Macaca mulatta (rhesus monkey)
KEGG pathway mcc00260
Organism: Macaca mulatta (rhesus monkey) (Eukaryotes > Animals > Mammals > Primates)
Projected from a reference pathway through KEGG orthologs, so not all of it need apply to this organism.
Class: Metabolism > Amino acid metabolism

Serine is derived from 3-phospho-D-glycerate, an intermediate of glycolysis, and glycine is derived from serine. Threonine is an essential amino acid, which animals cannot synthesize. In bacteria and plants, threonine is derived from aspartate.

## Serine biosynthesis, glycerate-3P => serine (module M00020, complete in this genome)
1) 3-Phospho-D-glycerate <=> 3-Phosphonooxypyruvate. 3-Phospho-D-glycerate + NAD+ <=> 3-Phosphonooxypyruvate + NADH + H+ (R01513, EC 1.1.1.95). Catalysed by D-3-phosphoglycerate dehydrogenase / 2-oxoglutarate reductase: PHGDH (713480).
2) 3-Phosphonooxypyruvate <=> O-Phospho-L-serine. O-Phospho-L-serine + 2-Oxoglutarate <=> 3-Phosphonooxypyruvate + L-Glutamate (R04173, EC 2.6.1.52). Catalysed by phosphoserine aminotransferase: PSAT1 (706387).
3) O-Phospho-L-serine => L-Serine. O-Phospho-L-serine + H2O <=> L-Serine + Orthophosphate (R00582, EC 3.1.3.3). Catalysed by phosphoserine phosphatase: PSPH (715302), 715687.

## Betaine biosynthesis, choline => betaine (module M00555, complete in this genome)
1) Choline => Betaine aldehyde. Choline + Acceptor <=> Betaine aldehyde + Reduced acceptor (R01025, EC 1.1.99.1). Catalysed by choline dehydrogenase: CHDH (693805).
2) Betaine aldehyde => Betaine. Betaine aldehyde + NAD+ + H2O <=> Betaine + NADH + 2 H+ (R02565, EC 1.2.1.8). Catalysed by aldehyde dehydrogenase family 7 member A1: ALDH7A1 (702749). Alternatively: Betaine aldehyde + NADP+ + H2O <=> Betaine + NADPH + 2 H+ (R02566, EC 1.2.1.8). Catalysed by aldehyde dehydrogenase family 7 member A1: ALDH7A1.

## Glycine cleavage system (module M00621, complete in this genome)
1) Glycine + Lipoylprotein <=> [Protein]-S8-aminomethyldihydrolipoyllysine + CO2 (R03425, EC 1.4.4.2). Catalysed by glycine cleavage system P protein (glycine dehydrogenase): GLDC (715563).
2) [Protein]-S8-aminomethyldihydrolipoyllysine + Tetrahydrofolate <=> Dihydrolipoylprotein + 5,10-Methylenetetrahydrofolate + Ammonia (R04125, EC 2.1.2.10). Catalysed by glycine cleavage system T protein (aminomethyltransferase): AMT (706515).
3) Dihydrolipoylprotein => Lipoylprotein. Dihydrolipoylprotein + NAD+ <=> Lipoylprotein + NADH + H+ (R03815, EC 1.8.1.4). Catalysed by dihydrolipoyl dehydrogenase: DLD (700494).
4) From the substrate of step 2: Glycine + Tetrahydrofolate => Ammonia + 5,10-Methylenetetrahydrofolate. Glycine + Tetrahydrofolate + NAD+ <=> 5,10-Methylenetetrahydrofolate + Ammonia + CO2 + NADH + H+ (R01221, EC 1.4.1.27). Catalysed by glycine cleavage system P protein (glycine dehydrogenase): GLDC; dihydrolipoyl dehydrogenase: DLD; glycine cleavage system T protein (aminomethyltransferase): AMT; glycine cleavage system H protein: 698520, GCSH (717440).

## Betaine metabolism, animals, betaine => glycine (module M00974, complete in this genome)
1) Betaine => N,N-Dimethylglycine. Betaine + L-Homocysteine <=> N,N-Dimethylglycine + L-Methionine (R02821, EC 2.1.1.5). Catalysed by betaine-homocysteine S-methyltransferase: BHMT (714363).
2) N,N-Dimethylglycine => Sarcosine. N,N-Dimethylglycine + Tetrahydrofolate + Electron-transferring flavoprotein <=> Sarcosine + 5,10-Methylenetetrahydrofolate + Reduced electron-transferring flavoprotein (R01565, EC 1.5.8.4). Catalysed by dimethylglycine dehydrogenase: DMGDH (709237).
3) Sarcosine => Glycine. Sarcosine + Tetrahydrofolate + Electron-transferring flavoprotein <=> Glycine + 5,10-Methylenetetrahydrofolate + Reduced electron-transferring flavoprotein (R00611, EC 1.5.8.3). Catalysed by sarcosine dehydrogenase: SARDH (713289).

## Cysteine biosynthesis, homocysteine + serine => cysteine (module M00338, complete in this genome)
1) L-Serine + L-Homocysteine => L-Cystathionine. L-Serine + L-Homocysteine <=> L-Cystathionine + H2O (R01290, EC 4.2.1.22). Catalysed by cystathionine beta-synthase: CBS (100423684).
2) L-Cystathionine <=> L-Cysteine. L-Cystathionine + H2O <=> L-Cysteine + Ammonia + 2-Oxobutanoate (R01001, EC 4.4.1.1). Catalysed by cystathionine gamma-lyase: CTH (696664).

## Creatine pathway (module M00047, complete in this genome)
1) L-Arginine => Guanidinoacetate. L-Arginine + Glycine <=> L-Ornithine + Guanidinoacetate (R00565, EC 2.1.4.1). Catalysed by glycine amidinotransferase: GATM (713306).
2) Guanidinoacetate => Creatine. S-Adenosyl-L-methionine + Guanidinoacetate <=> S-Adenosyl-L-homocysteine + Creatine (R01883, EC 2.1.1.2). Catalysed by guanidinoacetate N-methyltransferase: GAMT (721263).
3) Creatine => Phosphocreatine. ATP + Creatine <=> ADP + Phosphocreatine (R01881, EC 2.7.3.2). Catalysed by creatine kinase: 114669858, CKB (711167), CKMT2 (711434), 712886; creatine kinase M-type: CKM (714168).
4) Phosphocreatine => Creatinine. Phosphocreatine <=> Creatinine + Orthophosphate (R07420). Non-enzymatic.

## Further reactions
- Sarcosine => Glycine. Sarcosine + H2O + Oxygen <=> Glycine + Formaldehyde + Hydrogen peroxide (R00610, EC 1.5.3.1). Catalysed by sarcosine oxidase / L-pipecolate oxidase: PIPOX (711090).
- Glycine <=> L-Serine. 5,10-Methylenetetrahydrofolate + Glycine + H2O <=> Tetrahydrofolate + L-Serine (R00945, EC 2.1.2.1). Catalysed by glycine hydroxymethyltransferase: SHMT1 (701186), SHMT2 (714433).
- L-Serine => Pyruvate. L-Serine <=> Pyruvate + Ammonia (R00220, EC 4.3.1.17, 4.3.1.19). Catalysed by L-serine/L-threonine ammonia-lyase: SDS (713285), SDSL (714721).
- Glycine => Glyoxylate. Glycine + H2O + Oxygen <=> Glyoxylate + Ammonia + Hydrogen peroxide (R00366, EC 1.4.3.3). Catalysed by D-amino-acid oxidase: DAO (706373).
- Glycine <=> Sarcosine. S-Adenosyl-L-methionine + Glycine <=> S-Adenosyl-L-homocysteine + Sarcosine (R00367, EC 2.1.1.20). Catalysed by glycine N-methyltransferase: GNMT (697722).
- Glycine <=> L-2-Amino-3-oxobutanoic acid. Acetyl-CoA + Glycine <=> CoA + L-2-Amino-3-oxobutanoic acid (R00371, EC 2.3.1.29). Catalysed by glycine C-acetyltransferase: GCAT (698811).
- Aminoacetone => Methylglyoxal. Aminoacetone + H2O + Oxygen <=> Methylglyoxal + Ammonia + Hydrogen peroxide (R02529, EC 1.4.3.21, 1.4.3.4). Catalysed by monoamine oxidase: MAOA (708371), MAOB (708468); primary-amine oxidase: AOC2 (100431015), 708053, AOC3 (711820).
- Glycine <=> Glyoxylate. Glycine + 2-Oxoglutarate <=> Glyoxylate + L-Glutamate (R00372, EC 2.6.1.44). Catalysed by alanine-glyoxylate transaminase / (R)-3-amino-2-methylpropionate-pyruvate transaminase: AGXT2 (699250); alanine-glyoxylate transaminase / serine-glyoxylate transaminase / serine-pyruvate transaminase: AGXT (699941).
- Glycine => 5-Aminolevulinate. Succinyl-CoA + Glycine <=> 5-Aminolevulinate + CoA + CO2 (R00830, EC 2.3.1.37). Catalysed by 5-aminolevulinate synthase: ALAS1 (698093), ALAS2 (704727).
- L-Threonine => 2-Oxobutanoate. L-Threonine <=> 2-Oxobutanoate + Ammonia (R00996, EC 4.3.1.19). Catalysed by L-serine/L-threonine ammonia-lyase: SDS, SDSL.
- L-Threonine => L-2-Amino-3-oxobutanoic acid. L-Threonine + NAD+ <=> L-2-Amino-3-oxobutanoic acid + NADH + H+ (R01465, EC 1.1.1.103). Catalysed by threonine 3-dehydrogenase: TDH (697254).
- L-Serine <=> Hydroxypyruvate. L-Serine + Pyruvate <=> Hydroxypyruvate + L-Alanine (R00585, EC 2.6.1.51). Catalysed by alanine-glyoxylate transaminase / serine-glyoxylate transaminase / serine-pyruvate transaminase: AGXT.
- L-Serine <=> Glycine. L-Serine + Glyoxylate <=> Hydroxypyruvate + Glycine (R00588, EC 2.6.1.45). Catalysed by alanine-glyoxylate transaminase / serine-glyoxylate transaminase / serine-pyruvate transaminase: AGXT.
- L-Serine <=> D-Serine (R00589, EC 5.1.1.18). Catalysed by serine racemase: SRR (703426).
- L-Serine => L-Cysteine. L-Serine + Hydrogen sulfide <=> L-Cysteine + H2O (R00891, EC 4.2.1.22). Catalysed by cystathionine beta-synthase: CBS.
- D-Glycerate <=> Hydroxypyruvate. D-Glycerate + NAD+ <=> Hydroxypyruvate + NADH + H+ (R01388, EC 1.1.1.81). Catalysed by glyoxylate/hydroxypyruvate reductase: GRHPR (694185).
- D-Glycerate <=> Hydroxypyruvate. D-Glycerate + NADP+ <=> Hydroxypyruvate + NADPH + H+ (R01392, EC 1.1.1.79, 1.1.1.81). Catalysed by glyoxylate/hydroxypyruvate reductase: GRHPR.
- D-Glycerate => 2-Phospho-D-glycerate. D-Glycerate + ATP <=> 2-Phospho-D-glycerate + ADP (R08572, EC 2.7.1.165). Catalysed by glycerate 2-kinase: GLYCTK (697521).
- 2-Phospho-D-glycerate <=> 3-Phospho-D-glycerate (R01518, EC 5.4.2.11). Catalysed by 2,3-bisphosphoglycerate-dependent phosphoglycerate mutase: 694418, 696959, PGAM1 (706211), 714548, PGAM2 (720615); bisphosphoglycerate/phosphoglycerate mutase: BPGM (706741).

## Compounds on the reference map, across all species
CO2; Ammonia; Pyruvate; Glycine; Glyoxylate; L-Aspartate; L-Serine; L-Tryptophan; L-Cysteine; Tetrahydrofolate; 2-Oxobutanoate; Choline; 5,10-Methylenetetrahydrofolate; Hydroxypyruvate; L-Threonine; 3-Phospho-D-glycerate; Sarcosine; D-Glycerate; L-Homoserine; Creatine; 5-Aminolevulinate; L-Aspartate 4-semialdehyde; Methylglyoxal; Betaine aldehyde; Guanidinoacetate; 2-Phospho-D-glycerate; Betaine; D-Serine; 1,3-Diaminopropane; O-Phospho-L-serine; N,N-Dimethylglycine; O-Phospho-L-homoserine; [Protein]-S8-aminomethyldihydrolipoyllysine; Aminoacetone; Lipoylprotein; L-Cystathionine; Phosphatidylserine; Dihydrolipoylprotein; 4-Phospho-L-aspartate; (R)-1-Aminopropan-2-ol; 3-Phosphonooxypyruvate; L-2,4-Diaminobutanoate; L-2-Amino-3-oxobutanoic acid; L-Allothreonine; Ectoine; N(gamma)-Acetyldiaminobutyrate; 5-Hydroxyectoine; N(alpha)-Acetyl-L-2,4-diaminobutyrate; (2S,3S)-2-Acetamido-3-hydroxy-4-aminobutyrate; 4-Amino-L-allothreonine

## Modules complete in this genome
- Serine biosynthesis, glycerate-3P => serine (M00020)
- Cysteine biosynthesis, homocysteine + serine => cysteine (M00338)
- Creatine pathway (M00047)
- Betaine biosynthesis, choline => betaine (M00555)
- Glycine cleavage system (M00621)
- Betaine metabolism, animals, betaine => glycine (M00974)

## Related pathways
- Glycolysis / Gluconeogenesis; Citrate cycle (TCA cycle); Purine metabolism; Alanine, aspartate and glutamate metabolism; Cysteine and methionine metabolism; Valine, leucine and isoleucine biosynthesis; Arginine and proline metabolism; D-Amino acid metabolism; Glycerophospholipid metabolism; Sphingolipid metabolism; Pyruvate metabolism; Glyoxylate and dicarboxylate metabolism; Propanoate metabolism; Porphyrin metabolism; Sulfur metabolism

## References
- Nishizuka Y et al. [Cellular Functions and Metabolic Maps] (In Japanese) Tokyo Kagaku Dojin (1997)
- Kuhlmann AU and Bremer E. Osmotically regulated synthesis of the compatible solute ectoine in Bacillus pasteurii and related Bacillus spp. Appl Environ Microbiol 68:772-83 (2002) doi:10.1128/AEM.68.2.772-783.2002
- Canovas D et al. Role of Ngamma-acetyldiaminobutyrate as an enzyme stabilizer and an intermediate in the biosynthesis of hydroxyectoine. Appl Environ Microbiol 65:3774-9 (1999) doi:10.1128/AEM.65.9.3774-3779.1999
- Bursy J et al. Osmotically induced synthesis of the compatible solute hydroxyectoine is mediated by an evolutionarily conserved ectoine hydroxylase. J Biol Chem 282:31147-55 (2007) doi:10.1074/jbc.M704023200
- Garcia-Estepa R et al. The ectD gene, which is involved in the synthesis of the compatible solute hydroxyectoine, is essential for thermoprotection of the halophilic bacterium Chromohalobacter salexigens. J Bacteriol 188:3774-84 (2006) doi:10.1128/JB.00136-06
- Arevalo-Rodriguez M et al. FKBP12 controls aspartate pathway flux in Saccharomyces cerevisiae to prevent toxic intermediate accumulation. Eukaryot Cell 3:1287-96 (2004) doi:10.1128/EC.3.5.1287-1296.2004
- Rees WD and Hay SM. The biosynthesis of threonine by mammalian cells: expression of a complete bacterial biosynthetic pathway in an animal cell. Biochem J 309 ( Pt 3):999-1007 (1995) PMID:7639721
- Jacques SL et al. Characterization of yeast homoserine dehydrogenase, an antifungal target: the invariant histidine 309 is important for enzyme integrity. Biochim Biophys Acta 1544:28-41 (2001) doi:10.1016/S0167-4838(00)00203-X
- Chen X et al. Production of the neuromodulator H2S by cystathionine beta-synthase via the condensation of cysteine and homocysteine. J Biol Chem 279:52082-6 (2004) doi:10.1074/jbc.C400481200
